Organism: Triticum dicoccoides
Source: MapMan bin assignment (PLAZA 5.0)

Genes assigned to this bin (2):
- TRIDC6AG002480
- TRIDC6BG003370

MapMan bin: Protein modification > targeting peptide maturation > mitochondrion > IMP inner mitochondrial membrane signal peptidase heterodimer > component IMP1
Identifier: 18.11.2.1.1
Parent bin: Protein modification > targeting peptide maturation > mitochondrion > IMP inner mitochondrial membrane signal peptidase heterodimer
